OMERI04G17100 targets (part 2 of 6)
Oryza meridionalis, PlantRegMap

Method: promoter scan with the factor's binding motif, no further support

Genes with the motif in their promoter, continued:
OMERI02G05800, OMERI02G05810, OMERI02G05850, OMERI02G05880, OMERI02G05890, OMERI02G05910, OMERI02G05980, OMERI02G06030, OMERI02G06080, OMERI02G06090, OMERI02G06110, OMERI02G06120, OMERI02G06160, OMERI02G06180, OMERI02G06270, OMERI02G06280, OMERI02G06350, OMERI02G06400, OMERI02G06480, OMERI02G06510, OMERI02G06520, OMERI02G06540, OMERI02G06580, OMERI02G06620, OMERI02G06630,
OMERI02G06660, OMERI02G06680, OMERI02G06720, OMERI02G06730, OMERI02G06820, OMERI02G06830, OMERI02G06840, OMERI02G06850, OMERI02G06920, OMERI02G06930, OMERI02G06940, OMERI02G06950, OMERI02G06970, OMERI02G07000, OMERI02G07020, OMERI02G07090, OMERI02G07110, OMERI02G07130, OMERI02G07170, OMERI02G07180, OMERI02G07190, OMERI02G07220, OMERI02G07350, OMERI02G07400, OMERI02G07420,
OMERI02G07440, OMERI02G07500, OMERI02G07530, OMERI02G07570, OMERI02G07600, OMERI02G07640, OMERI02G07660, OMERI02G07670, OMERI02G07690, OMERI02G07700, OMERI02G07730, OMERI02G07760, OMERI02G07810, OMERI02G07840, OMERI02G07850, OMERI02G07870, OMERI02G08030, OMERI02G08040, OMERI02G08070, OMERI02G08090, OMERI02G08100, OMERI02G08110, OMERI02G08120, OMERI02G08130, OMERI02G08140,
OMERI02G08190, OMERI02G08270, OMERI02G08320, OMERI02G08360, OMERI02G08380, OMERI02G08460, OMERI02G08550, OMERI02G08570, OMERI02G08590, OMERI02G08640, OMERI02G08700, OMERI02G08750, OMERI02G08770, OMERI02G08780, OMERI02G08810, OMERI02G08840, OMERI02G08850, OMERI02G08930, OMERI02G08940, OMERI02G08950, OMERI02G09000, OMERI02G09010, OMERI02G09050, OMERI02G09070, OMERI02G09120,
OMERI02G09130, OMERI02G09150, OMERI02G09220, OMERI02G09230, OMERI02G09240, OMERI02G09260, OMERI02G09280, OMERI02G09290, OMERI02G09300, OMERI02G09340, OMERI02G09360, OMERI02G09370, OMERI02G09420, OMERI02G09490, OMERI02G09500, OMERI02G09590, OMERI02G09690, OMERI02G09780, OMERI02G09790, OMERI02G09810, OMERI02G09840, OMERI02G09930, OMERI02G09950, OMERI02G09960, OMERI02G10000,
OMERI02G10030, OMERI02G10060, OMERI02G10100, OMERI02G10110, OMERI02G10150, OMERI02G10160, OMERI02G10180, OMERI02G10260, OMERI02G10270, OMERI02G10300, OMERI02G10360, OMERI02G10380, OMERI02G10470, OMERI02G10490, OMERI02G10500, OMERI02G10550, OMERI02G10560, OMERI02G10570, OMERI02G10580, OMERI02G10600, OMERI02G10620, OMERI02G10630, OMERI02G10640, OMERI02G10660, OMERI02G10670,
OMERI02G10750, OMERI02G10760, OMERI02G10800, OMERI02G10810, OMERI02G10880, OMERI02G10890, OMERI02G10900, OMERI02G10920, OMERI02G10940, OMERI02G10960, OMERI02G11030, OMERI02G11050, OMERI02G11060, OMERI02G11080, OMERI02G11090, OMERI02G11110, OMERI02G11120, OMERI02G11150, OMERI02G11250, OMERI02G11300, OMERI02G11310, OMERI02G11350, OMERI02G11370, OMERI02G11380, OMERI02G11390,
OMERI02G11410, OMERI02G11420, OMERI02G11430, OMERI02G11460, OMERI02G11470, OMERI02G11490, OMERI02G11500, OMERI02G11530, OMERI02G11540, OMERI02G11570, OMERI02G11580, OMERI02G11590, OMERI02G11600, OMERI02G11670, OMERI02G11690, OMERI02G11700, OMERI02G11710, OMERI02G11720, OMERI02G11730, OMERI02G11800, OMERI02G11850, OMERI02G11860, OMERI02G11880, OMERI02G11910, OMERI02G11920,
OMERI02G12020, OMERI02G12040, OMERI02G12070, OMERI02G12080, OMERI02G12160, OMERI02G12210, OMERI02G12230, OMERI02G12300, OMERI02G12310, OMERI02G12390, OMERI02G12430, OMERI02G12440, OMERI02G12450, OMERI02G12470, OMERI02G12500, OMERI02G12540, OMERI02G12560, OMERI02G12590, OMERI02G12620, OMERI02G12640, OMERI02G12680, OMERI02G12720, OMERI02G12750, OMERI02G12760, OMERI02G12770,
OMERI02G12790, OMERI02G12840, OMERI02G12940, OMERI02G12960, OMERI02G12970, OMERI02G12990, OMERI02G13010, OMERI02G13050, OMERI02G13080, OMERI02G13110, OMERI02G13160, OMERI02G13170, OMERI02G13210, OMERI02G13250, OMERI02G13280, OMERI02G13290, OMERI02G13370, OMERI02G13390, OMERI02G13430, OMERI02G13440, OMERI02G13460, OMERI02G13500, OMERI02G13510, OMERI02G13530, OMERI02G13600,
OMERI02G13630, OMERI02G13640, OMERI02G13650, OMERI02G13700, OMERI02G13710, OMERI02G13720, OMERI02G13730, OMERI02G13740, OMERI02G13760, OMERI02G13770, OMERI02G13830, OMERI02G13840, OMERI02G13860, OMERI02G13890, OMERI02G13970, OMERI02G14010, OMERI02G14040, OMERI02G14050, OMERI02G14080, OMERI02G14100, OMERI02G14160, OMERI02G14170, OMERI02G14200, OMERI02G14230, OMERI02G14270,
OMERI02G14320, OMERI02G14420, OMERI02G14430, OMERI02G14440, OMERI02G14500, OMERI02G14540, OMERI02G14550, OMERI02G14560, OMERI02G14570, OMERI02G14580, OMERI02G14620, OMERI02G14670, OMERI02G14680, OMERI02G14730, OMERI02G14740, OMERI02G14780, OMERI02G14800, OMERI02G14850, OMERI02G14880, OMERI02G14930, OMERI02G14940, OMERI02G14980, OMERI02G15030, OMERI02G15040, OMERI02G15080,
OMERI02G15120, OMERI02G15140, OMERI02G15160, OMERI02G15170, OMERI02G15180, OMERI02G15210, OMERI02G15220, OMERI02G15270, OMERI02G15280, OMERI02G15290, OMERI02G15300, OMERI02G15360, OMERI02G15370, OMERI02G15500, OMERI02G15510, OMERI02G15520, OMERI02G15530, OMERI02G15650, OMERI02G15690, OMERI02G15700, OMERI02G15760, OMERI02G15770, OMERI02G15780, OMERI02G15820, OMERI02G15930,
OMERI02G15940, OMERI02G15950, OMERI02G15960, OMERI02G15970, OMERI02G15980, OMERI02G16010, OMERI02G16030, OMERI02G16050, OMERI02G16070, OMERI02G16080, OMERI02G16150, OMERI02G16170, OMERI02G16180, OMERI02G16200, OMERI02G16210, OMERI02G16240, OMERI02G16330, OMERI02G16350, OMERI02G16360, OMERI02G16370, OMERI02G16470, OMERI02G16490, OMERI02G16500, OMERI02G16570, OMERI02G16600,
OMERI02G16610, OMERI02G16710, OMERI02G16750, OMERI02G16790, OMERI02G16810, OMERI02G16840, OMERI02G16850, OMERI02G16880, OMERI02G16910, OMERI02G16920, OMERI02G16930, OMERI02G16950, OMERI02G16960, OMERI02G16990, OMERI02G17070, OMERI02G17080, OMERI02G17110, OMERI02G17120, OMERI02G17210, OMERI02G17260, OMERI02G17290, OMERI02G17300, OMERI02G17320, OMERI02G17370, OMERI02G17390,
OMERI02G17430, OMERI02G17440, OMERI02G17450, OMERI02G17460, OMERI02G17500, OMERI02G17510, OMERI02G17600, OMERI02G17610, OMERI02G17650, OMERI02G17680, OMERI02G17700, OMERI02G17710, OMERI02G17720, OMERI02G17730, OMERI02G17760, OMERI02G17820, OMERI02G17830, OMERI02G17870, OMERI02G17940, OMERI02G17970, OMERI02G17980, OMERI02G18040, OMERI02G18100, OMERI02G18150, OMERI02G18180,
OMERI02G18210, OMERI02G18220, OMERI02G18260, OMERI02G18380, OMERI02G18400, OMERI02G18440, OMERI02G18460, OMERI02G18470, OMERI02G18480, OMERI02G18500, OMERI02G18520, OMERI02G18550, OMERI02G18570, OMERI02G18600, OMERI02G18620, OMERI02G18640, OMERI02G18660, OMERI02G18680, OMERI02G18770, OMERI02G18800, OMERI02G18840, OMERI02G18850, OMERI02G18900, OMERI02G18920, OMERI02G18930,
OMERI02G18940, OMERI02G18950, OMERI02G18990, OMERI02G19010, OMERI02G19030, OMERI02G19050, OMERI02G19070, OMERI02G19100, OMERI02G19110, OMERI02G19120, OMERI02G19170, OMERI02G19190, OMERI02G19220, OMERI02G19250, OMERI02G19260, OMERI02G19280, OMERI02G19310, OMERI02G19350, OMERI02G19380, OMERI02G19390, OMERI02G19420, OMERI02G19430, OMERI02G19440, OMERI02G19450, OMERI02G19490,
OMERI02G19500, OMERI02G19510, OMERI02G19570, OMERI02G19660, OMERI02G19670, OMERI02G19680, OMERI02G19710, OMERI02G19730, OMERI02G19750, OMERI02G19770, OMERI02G19780, OMERI02G19810, OMERI02G19830, OMERI02G19850, OMERI02G19890, OMERI02G19920, OMERI02G19940, OMERI02G19960, OMERI02G19970, OMERI02G19980, OMERI02G20010, OMERI02G20020, OMERI02G20080, OMERI02G20100, OMERI02G20120,
OMERI02G20130, OMERI02G20140, OMERI02G20150, OMERI02G20180, OMERI02G20220, OMERI02G20260, OMERI02G20280, OMERI02G20330, OMERI02G20340, OMERI02G20360, OMERI02G20380, OMERI02G20390, OMERI02G20400, OMERI02G20430, OMERI02G20440, OMERI02G20470, OMERI02G20490, OMERI02G20500, OMERI02G20520, OMERI02G20550, OMERI02G20590, OMERI02G20620, OMERI02G20640, OMERI02G20650, OMERI02G20660,
OMERI02G20670, OMERI02G20690, OMERI02G20710, OMERI02G20730, OMERI02G20740, OMERI02G20750, OMERI02G20800, OMERI02G20840, OMERI02G20910, OMERI02G20970, OMERI02G21010, OMERI02G21020, OMERI02G21060, OMERI02G21070, OMERI02G21100, OMERI02G21160, OMERI02G21260, OMERI02G21290, OMERI02G21360, OMERI02G21370, OMERI02G21380, OMERI02G21450, OMERI02G21460, OMERI02G21480, OMERI02G21490,
OMERI02G21540, OMERI02G21700, OMERI02G21750, OMERI02G21760, OMERI02G21780, OMERI02G21840, OMERI02G21890, OMERI02G21980, OMERI02G22000, OMERI02G22010, OMERI02G22020, OMERI02G22040, OMERI02G22060, OMERI02G22170, OMERI02G22210, OMERI02G22220, OMERI02G22240, OMERI02G22250, OMERI02G22260, OMERI02G22270, OMERI02G22290, OMERI02G22300, OMERI02G22350, OMERI02G22400, OMERI02G22420,
OMERI02G22460, OMERI02G22470, OMERI02G22480, OMERI02G22490, OMERI02G22520, OMERI02G22540, OMERI02G22560, OMERI02G22580, OMERI02G22680, OMERI02G22720, OMERI02G22730, OMERI02G22770, OMERI02G22780, OMERI02G22790, OMERI02G22810, OMERI02G22860, OMERI02G22890, OMERI02G22910, OMERI02G22920, OMERI02G22950, OMERI02G22970, OMERI02G22980, OMERI02G23010, OMERI02G23020, OMERI02G23090,
OMERI02G23110, OMERI02G23130, OMERI02G23150, OMERI02G23180, OMERI02G23190, OMERI02G23200, OMERI02G23220, OMERI02G23330, OMERI02G23360, OMERI02G23380, OMERI02G23390, OMERI02G23400, OMERI02G23420, OMERI02G23440, OMERI02G23450, OMERI02G23480, OMERI02G23530, OMERI02G23550, OMERI02G23570, OMERI02G23650, OMERI02G23690, OMERI02G23710, OMERI02G23720, OMERI02G23730, OMERI02G23740,
OMERI02G23760, OMERI02G23780, OMERI02G23830, OMERI02G23840, OMERI02G23870, OMERI02G23880, OMERI02G23910, OMERI02G23920, OMERI02G23930, OMERI02G23940, OMERI02G24010, OMERI02G24060, OMERI02G24070, OMERI02G24110, OMERI02G24170, OMERI02G24180, OMERI02G24210, OMERI02G24230, OMERI02G24300, OMERI02G24310, OMERI02G24320, OMERI02G24360, OMERI02G24400, OMERI02G24450, OMERI02G24470,
OMERI02G24600, OMERI02G24610, OMERI02G24620, OMERI02G24630, OMERI02G24720, OMERI02G24740, OMERI02G24760, OMERI02G24770, OMERI02G24800, OMERI02G24810, OMERI02G24850, OMERI02G24860, OMERI02G24890, OMERI02G24920, OMERI02G24960, OMERI02G25020, OMERI02G25050, OMERI02G25120, OMERI02G25200, OMERI02G25210, OMERI02G25230, OMERI02G25250, OMERI02G25260, OMERI02G25310, OMERI02G25340,
OMERI02G25390, OMERI02G25430, OMERI02G25440, OMERI02G25450, OMERI02G25510, OMERI02G25530, OMERI02G25560, OMERI02G25570, OMERI02G25580, OMERI02G25590, OMERI02G25600, OMERI02G25620, OMERI02G25660, OMERI02G25750, OMERI02G25840, OMERI02G25860, OMERI02G25890, OMERI02G25910, OMERI02G25930, OMERI02G25950, OMERI02G25960, OMERI02G26010, OMERI02G26120, OMERI02G26130, OMERI02G26180,
OMERI02G26190, OMERI02G26200, OMERI02G26230, OMERI02G26240, OMERI02G26260, OMERI02G26290, OMERI02G26310, OMERI02G26350, OMERI02G26360, OMERI02G26380, OMERI02G26390, OMERI02G26400, OMERI02G26410, OMERI02G26500, OMERI02G26530, OMERI02G26540, OMERI02G26560, OMERI02G26580, OMERI02G26590, OMERI02G26600, OMERI02G26620, OMERI02G26630, OMERI02G26660, OMERI02G26670, OMERI02G26690,
OMERI02G26760, OMERI02G26770, OMERI02G26870, OMERI02G26960, OMERI02G26970, OMERI02G27060, OMERI02G27080, OMERI02G27110, OMERI02G27140, OMERI02G27160, OMERI02G27170, OMERI02G27180, OMERI02G27200, OMERI02G27220, OMERI02G27260, OMERI02G27270, OMERI02G27320, OMERI02G27350, OMERI02G27370, OMERI02G27390, OMERI02G27490, OMERI02G27500, OMERI02G27510, OMERI02G27530, OMERI02G27540,
OMERI02G27570, OMERI02G27600, OMERI02G27640, OMERI02G27690, OMERI02G27700, OMERI02G27710, OMERI02G27730, OMERI02G27790, OMERI02G27820, OMERI02G27830, OMERI02G27840, OMERI02G27890, OMERI02G27960, OMERI02G28000, OMERI02G28010, OMERI02G28020, OMERI02G28040, OMERI02G28060, OMERI02G28090, OMERI02G28120, OMERI02G28140, OMERI02G28160, OMERI02G28210, OMERI02G28270, OMERI02G28360,
OMERI02G28390, OMERI02G28400, OMERI02G28430, OMERI02G28450, OMERI02G28460, OMERI02G28560, OMERI02G28580, OMERI02G28590, OMERI02G28600, OMERI02G28610, OMERI02G28630, OMERI02G28700, OMERI02G28740, OMERI02G28760, OMERI02G28780, OMERI02G28830, OMERI02G28870, OMERI02G28920, OMERI02G28970, OMERI02G28980, OMERI02G28990, OMERI02G29030, OMERI02G29050, OMERI02G29100, OMERI02G29160,
OMERI02G29170, OMERI02G29180, OMERI02G29190, OMERI02G29200, OMERI02G29210, OMERI02G29220, OMERI02G29280, OMERI02G29300, OMERI02G29310, OMERI02G29320, OMERI02G29330, OMERI02G29340, OMERI02G29370, OMERI02G29380, OMERI02G29400, OMERI02G29410, OMERI02G29420, OMERI02G29470, OMERI02G29480, OMERI02G29500, OMERI02G29530, OMERI02G29580, OMERI02G29610, OMERI02G29620, OMERI02G29650,
OMERI02G29670, OMERI02G29680, OMERI02G29710, OMERI02G29730, OMERI02G29740, OMERI02G29750, OMERI02G29780, OMERI02G29820, OMERI02G29830, OMERI02G29840, OMERI02G29850, OMERI02G29870, OMERI02G29880, OMERI02G29890, OMERI02G29940, OMERI02G29980, OMERI02G30040, OMERI02G30050, OMERI02G30090, OMERI02G30150, OMERI02G30200, OMERI02G30230, OMERI02G30250, OMERI02G30260, OMERI02G30330,
OMERI02G30420, OMERI02G30430, OMERI02G30460, OMERI02G30470, OMERI02G30480, OMERI02G30490, OMERI02G30500, OMERI02G30520, OMERI02G30580, OMERI02G30590, OMERI02G30600, OMERI02G30620, OMERI02G30660, OMERI02G30670, OMERI02G30690, OMERI02G30700, OMERI02G30710, OMERI02G30770, OMERI02G30850, OMERI02G30910, OMERI02G31110, OMERI02G31150, OMERI02G31170, OMERI02G31180, OMERI02G31190,
OMERI02G31210, OMERI02G31250, OMERI02G31290, OMERI02G31300, OMERI02G31310, OMERI02G31370, OMERI02G31430, OMERI02G31440, OMERI02G31530, OMERI02G31570, OMERI02G31670, OMERI02G31690, OMERI02G31720, OMERI02G31810, OMERI02G31820, OMERI02G31860, OMERI02G31890, OMERI02G31910, OMERI02G31940, OMERI02G31950, OMERI02G31960, OMERI02G31980, OMERI02G32020, OMERI02G32070, OMERI02G32080,
OMERI02G32110, OMERI02G32140, OMERI02G32200, OMERI02G32220, OMERI02G32240, OMERI02G32260, OMERI02G32270, OMERI02G32290, OMERI02G32300, OMERI02G32320, OMERI02G32330, OMERI02G32340, OMERI02G32360, OMERI02G32410, OMERI02G32460, OMERI02G32500, OMERI02G32510, OMERI02G32530, OMERI02G32540, OMERI02G32590, OMERI02G32600, OMERI02G32680, OMERI02G32700, OMERI02G32750, OMERI02G32760,
OMERI02G32870, OMERI02G32890, OMERI02G32900, OMERI02G32910, OMERI02G32920, OMERI02G32930, OMERI02G32950, OMERI02G32970, OMERI02G32990, OMERI02G33000, OMERI02G33010, OMERI02G33020, OMERI02G33050, OMERI02G33060, OMERI02G33080, OMERI02G33120, OMERI02G33170, OMERI02G33180, OMERI02G33200, OMERI02G33210, OMERI02G33220, OMERI02G33240, OMERI02G33270, OMERI02G33290, OMERI02G33300,
OMERI02G33310, OMERI02G33320, OMERI02G33370, OMERI02G33380, OMERI02G33410, OMERI02G33430, OMERI02G33450, OMERI02G33460, OMERI02G33480, OMERI02G33510, OMERI02G33530, OMERI02G33550, OMERI02G33590, OMERI02G33600, OMERI02G33610, OMERI02G33620, OMERI02G33660, OMERI02G33690, OMERI02G33700, OMERI02G33720, OMERI02G33750, OMERI02G33760, OMERI02G33800, OMERI02G33810, OMERI02G33820,
OMERI02G33870, OMERI02G33890, OMERI02G33900, OMERI02G33930, OMERI02G33940, OMERI02G33960, OMERI02G33970, OMERI02G34000, OMERI02G34010, OMERI02G34080, OMERI02G34090, OMERI02G34170, OMERI02G34180, OMERI02G34200, OMERI02G34210, OMERI02G34240, OMERI02G34280, OMERI02G34290, OMERI02G34310, OMERI02G34320, OMERI02G34360, OMERI02G34420, OMERI02G34430, OMERI02G34440, OMERI02G34470,
OMERI02G34490, OMERI02G34600, OMERI02G34630, OMERI02G34640, OMERI02G34670, OMERI02G34690, OMERI02G34730, OMERI02G34750, OMERI02G34770, OMERI02G34790, OMERI02G34800, OMERI02G34810, OMERI02G34830, OMERI02G34860, OMERI02G34900, OMERI02G34910, OMERI02G34920, OMERI02G34930, OMERI02G34940, OMERI02G34960, OMERI02G34970, OMERI02G34980, OMERI02G34990, OMERI02G35010, OMERI02G35040,
OMERI02G35060, OMERI02G35070, OMERI02G35130, OMERI02G35140, OMERI02G35150, OMERI02G35170, OMERI02G35190, OMERI02G35230, OMERI02G35250, OMERI02G35290, OMERI02G35300, OMERI02G35330, OMERI02G35360, OMERI02G35370, OMERI02G35390, OMERI02G35410, OMERI02G35430, OMERI02G35450, OMERI02G35460, OMERI02G35470, OMERI02G35520, OMERI02G35600, OMERI02G35620, OMERI02G35670, OMERI02G35740,
OMERI02G35750, OMERI02G35790, OMERI02G35810, OMERI02G35830, OMERI02G35840, OMERI02G35870, OMERI02G35880, OMERI02G35890, OMERI02G35940, OMERI02G35970, OMERI02G35980, OMERI02G35990, OMERI02G36000, OMERI02G36010, OMERI02G36030, OMERI02G36070, OMERI02G36180, OMERI02G36190, OMERI02G36210, OMERI02G36220, OMERI02G36260, OMERI02G36270, OMERI02G36280, OMERI02G36290, OMERI02G36300,
OMERI02G36310, OMERI03G00030, OMERI03G00050, OMERI03G00060, OMERI03G00080, OMERI03G00090, OMERI03G00120, OMERI03G00140, OMERI03G00160, OMERI03G00190, OMERI03G00230, OMERI03G00270, OMERI03G00300, OMERI03G00320, OMERI03G00330, OMERI03G00380, OMERI03G00390, OMERI03G00400, OMERI03G00440, OMERI03G00450, OMERI03G00480, OMERI03G00510, OMERI03G00520, OMERI03G00580, OMERI03G00600,
OMERI03G00640, OMERI03G00650, OMERI03G00730, OMERI03G00750, OMERI03G00770, OMERI03G00780, OMERI03G00860, OMERI03G00870, OMERI03G00880, OMERI03G00900, OMERI03G00910, OMERI03G00920, OMERI03G00930, OMERI03G00940, OMERI03G00960, OMERI03G00990, OMERI03G01010, OMERI03G01080, OMERI03G01090, OMERI03G01120, OMERI03G01280, OMERI03G01290, OMERI03G01340, OMERI03G01380, OMERI03G01410,
OMERI03G01510, OMERI03G01520, OMERI03G01540, OMERI03G01590, OMERI03G01600, OMERI03G01620, OMERI03G01640, OMERI03G01690, OMERI03G01840, OMERI03G01960, OMERI03G01990, OMERI03G02000, OMERI03G02010, OMERI03G02050, OMERI03G02070, OMERI03G02080, OMERI03G02190, OMERI03G02240, OMERI03G02320, OMERI03G02380, OMERI03G02450, OMERI03G02470, OMERI03G02490, OMERI03G02530, OMERI03G02600,
OMERI03G02610, OMERI03G02630, OMERI03G02640, OMERI03G02680, OMERI03G02740, OMERI03G02750, OMERI03G02820, OMERI03G02840, OMERI03G02860, OMERI03G02870, OMERI03G02880, OMERI03G02910, OMERI03G02960, OMERI03G02990, OMERI03G03010, OMERI03G03030, OMERI03G03050, OMERI03G03160, OMERI03G03180, OMERI03G03210, OMERI03G03250, OMERI03G03280, OMERI03G03320, OMERI03G03330, OMERI03G03390,
OMERI03G03400, OMERI03G03410, OMERI03G03430, OMERI03G03450, OMERI03G03520, OMERI03G03530, OMERI03G03540, OMERI03G03610, OMERI03G03620, OMERI03G03690, OMERI03G03700, OMERI03G03710, OMERI03G03740, OMERI03G03780, OMERI03G03790, OMERI03G03800, OMERI03G03840, OMERI03G03890, OMERI03G04070, OMERI03G04100, OMERI03G04160, OMERI03G04190, OMERI03G04200, OMERI03G04210, OMERI03G04240,
OMERI03G04300, OMERI03G04310, OMERI03G04350, OMERI03G04370, OMERI03G04400, OMERI03G04410, OMERI03G04480, OMERI03G04490, OMERI03G04540, OMERI03G04570, OMERI03G04620, OMERI03G04640, OMERI03G04650, OMERI03G04700, OMERI03G04710, OMERI03G04760, OMERI03G04800, OMERI03G04820, OMERI03G04860, OMERI03G04900, OMERI03G04960, OMERI03G04980, OMERI03G05000, OMERI03G05100, OMERI03G05110,
OMERI03G05120, OMERI03G05140, OMERI03G05240, OMERI03G05250, OMERI03G05280, OMERI03G05290, OMERI03G05310, OMERI03G05330, OMERI03G05340, OMERI03G05360, OMERI03G05450, OMERI03G05460, OMERI03G05470, OMERI03G05510, OMERI03G05550, OMERI03G05560, OMERI03G05600, OMERI03G05630, OMERI03G05640, OMERI03G05690, OMERI03G05700, OMERI03G05710, OMERI03G05770, OMERI03G05820, OMERI03G05840,
OMERI03G05860, OMERI03G05870, OMERI03G05920, OMERI03G06070, OMERI03G06080, OMERI03G06100, OMERI03G06110, OMERI03G06130, OMERI03G06160, OMERI03G06170, OMERI03G06210, OMERI03G06220, OMERI03G06230, OMERI03G06270, OMERI03G06340, OMERI03G06360, OMERI03G06370, OMERI03G06420, OMERI03G06460, OMERI03G06560, OMERI03G06590, OMERI03G06680, OMERI03G06700, OMERI03G06750, OMERI03G06760,
OMERI03G06800, OMERI03G06850, OMERI03G06860, OMERI03G06870, OMERI03G06960, OMERI03G06970, OMERI03G07030, OMERI03G07080, OMERI03G07090, OMERI03G07120, OMERI03G07150, OMERI03G07200, OMERI03G07260, OMERI03G07290, OMERI03G07300, OMERI03G07310, OMERI03G07480, OMERI03G07590, OMERI03G07610, OMERI03G07620, OMERI03G07650, OMERI03G07690, OMERI03G07700, OMERI03G07790, OMERI03G07860,
OMERI03G08000, OMERI03G08020, OMERI03G08070, OMERI03G08090, OMERI03G08110, OMERI03G08130, OMERI03G08140, OMERI03G08160, OMERI03G08210, OMERI03G08220, OMERI03G08260, OMERI03G08270, OMERI03G08310, OMERI03G08420, OMERI03G08430, OMERI03G08440, OMERI03G08470, OMERI03G08520, OMERI03G08560, OMERI03G08570, OMERI03G08660, OMERI03G08750, OMERI03G08820, OMERI03G08860, OMERI03G08870,
OMERI03G08880, OMERI03G08930, OMERI03G09080, OMERI03G09090, OMERI03G09130, OMERI03G09160, OMERI03G09170, OMERI03G09200, OMERI03G09260, OMERI03G09280, OMERI03G09290, OMERI03G09330, OMERI03G09380, OMERI03G09450, OMERI03G09460, OMERI03G09550, OMERI03G09600, OMERI03G09610, OMERI03G09620, OMERI03G09630, OMERI03G09640, OMERI03G09650, OMERI03G09670, OMERI03G09700, OMERI03G09710,
OMERI03G09720, OMERI03G09760, OMERI03G09800, OMERI03G09810, OMERI03G09820, OMERI03G09890, OMERI03G09910, OMERI03G09940, OMERI03G09950, OMERI03G10000, OMERI03G10010, OMERI03G10040, OMERI03G10050, OMERI03G10150, OMERI03G10160, OMERI03G10170, OMERI03G10200, OMERI03G10220, OMERI03G10240, OMERI03G10350, OMERI03G10430, OMERI03G10440, OMERI03G10460, OMERI03G10470, OMERI03G10480,
OMERI03G10540, OMERI03G10590, OMERI03G10600, OMERI03G10610, OMERI03G10660, OMERI03G10670, OMERI03G10680, OMERI03G10740, OMERI03G10820, OMERI03G10860, OMERI03G10970, OMERI03G11000, OMERI03G11010, OMERI03G11110, OMERI03G11120, OMERI03G11160, OMERI03G11180, OMERI03G11230, OMERI03G11270, OMERI03G11300, OMERI03G11320, OMERI03G11360, OMERI03G11380, OMERI03G11390, OMERI03G11450,
OMERI03G11520, OMERI03G11540, OMERI03G11550, OMERI03G11560, OMERI03G11600, OMERI03G11640, OMERI03G11650, OMERI03G11750, OMERI03G11770, OMERI03G11780, OMERI03G11800, OMERI03G11830, OMERI03G11860, OMERI03G11870, OMERI03G11910, OMERI03G11920, OMERI03G11940, OMERI03G11970, OMERI03G11980, OMERI03G11990, OMERI03G12020, OMERI03G12050, OMERI03G12100, OMERI03G12120, OMERI03G12150,
OMERI03G12220, OMERI03G12230, OMERI03G12310, OMERI03G12500, OMERI03G12510, OMERI03G12590, OMERI03G12630, OMERI03G12640, OMERI03G12710, OMERI03G12750, OMERI03G12760, OMERI03G12800, OMERI03G12820, OMERI03G12840, OMERI03G12860, OMERI03G12880, OMERI03G12890, OMERI03G12900, OMERI03G12910, OMERI03G12920, OMERI03G12930, OMERI03G12940, OMERI03G12950, OMERI03G12980, OMERI03G12990,
OMERI03G13000, OMERI03G13050, OMERI03G13060, OMERI03G13080, OMERI03G13090, OMERI03G13100, OMERI03G13110, OMERI03G13120, OMERI03G13140, OMERI03G13150, OMERI03G13160, OMERI03G13220, OMERI03G13270, OMERI03G13290, OMERI03G13320, OMERI03G13360, OMERI03G13380, OMERI03G13390, OMERI03G13420, OMERI03G13450, OMERI03G13460, OMERI03G13470, OMERI03G13490, OMERI03G13500, OMERI03G13510,
OMERI03G13520, OMERI03G13530, OMERI03G13560, OMERI03G13590, OMERI03G13680, OMERI03G13730, OMERI03G13770, OMERI03G13860, OMERI03G13940, OMERI03G13960, OMERI03G13990, OMERI03G14050, OMERI03G14080, OMERI03G14130, OMERI03G14230, OMERI03G14280, OMERI03G14320, OMERI03G14380, OMERI03G14430, OMERI03G14450, OMERI03G14490, OMERI03G14510, OMERI03G14520, OMERI03G14550, OMERI03G14610,
OMERI03G14640, OMERI03G14700, OMERI03G14710, OMERI03G14720, OMERI03G14750, OMERI03G14790, OMERI03G14810, OMERI03G14830, OMERI03G14900, OMERI03G14910, OMERI03G14970, OMERI03G15000, OMERI03G15040, OMERI03G15070, OMERI03G15080, OMERI03G15100, OMERI03G15130, OMERI03G15140, OMERI03G15150, OMERI03G15200, OMERI03G15230, OMERI03G15240, OMERI03G15250, OMERI03G15270, OMERI03G15290,
OMERI03G15360, OMERI03G15490, OMERI03G15500, OMERI03G15530, OMERI03G15560, OMERI03G15600, OMERI03G15650, OMERI03G15690, OMERI03G15730, OMERI03G15790, OMERI03G15810, OMERI03G15870, OMERI03G15910, OMERI03G15940, OMERI03G15950, OMERI03G16000, OMERI03G16010, OMERI03G16020, OMERI03G16050, OMERI03G16090, OMERI03G16120, OMERI03G16130, OMERI03G16140, OMERI03G16180, OMERI03G16190,
OMERI03G16220, OMERI03G16230, OMERI03G16250, OMERI03G16260, OMERI03G16280, OMERI03G16310, OMERI03G16320, OMERI03G16510, OMERI03G16540, OMERI03G16570, OMERI03G16590, OMERI03G16630, OMERI03G16650, OMERI03G16660, OMERI03G16670, OMERI03G16680, OMERI03G16690, OMERI03G16700, OMERI03G16720, OMERI03G16770, OMERI03G16810, OMERI03G16840, OMERI03G16870, OMERI03G16880, OMERI03G16890,
OMERI03G16910, OMERI03G16920, OMERI03G16940, OMERI03G16990, OMERI03G17070, OMERI03G17100, OMERI03G17110, OMERI03G17120, OMERI03G17150, OMERI03G17160, OMERI03G17170, OMERI03G17210, OMERI03G17230, OMERI03G17240, OMERI03G17280, OMERI03G17290, OMERI03G17310, OMERI03G17390, OMERI03G17440, OMERI03G17510, OMERI03G17520, OMERI03G17530, OMERI03G17540, OMERI03G17570, OMERI03G17580,
OMERI03G17620, OMERI03G17630, OMERI03G17650, OMERI03G17700, OMERI03G17710, OMERI03G17730, OMERI03G17760, OMERI03G17770, OMERI03G17790, OMERI03G17800, OMERI03G17820, OMERI03G17870, OMERI03G17910, OMERI03G17920, OMERI03G17930, OMERI03G17990, OMERI03G18000, OMERI03G18010, OMERI03G18020, OMERI03G18030, OMERI03G18040, OMERI03G18050, OMERI03G18060, OMERI03G18090, OMERI03G18100,
OMERI03G18110, OMERI03G18130, OMERI03G18140, OMERI03G18160, OMERI03G18240, OMERI03G18250, OMERI03G18260, OMERI03G18300, OMERI03G18350, OMERI03G18400, OMERI03G18450, OMERI03G18540, OMERI03G18570, OMERI03G18590, OMERI03G18610, OMERI03G18650, OMERI03G18660, OMERI03G18670, OMERI03G18710, OMERI03G18740, OMERI03G18750, OMERI03G18760, OMERI03G18790, OMERI03G18820, OMERI03G18840,
OMERI03G18850, OMERI03G18860, OMERI03G18870, OMERI03G18890, OMERI03G18910, OMERI03G18950, OMERI03G18960, OMERI03G18990, OMERI03G19000, OMERI03G19020, OMERI03G19040, OMERI03G19090, OMERI03G19130, OMERI03G19170, OMERI03G19180, OMERI03G19190, OMERI03G19210, OMERI03G19220, OMERI03G19230, OMERI03G19280, OMERI03G19300, OMERI03G19310, OMERI03G19340, OMERI03G19350, OMERI03G19360,
OMERI03G19390, OMERI03G19400, OMERI03G19450, OMERI03G19470, OMERI03G19480, OMERI03G19520, OMERI03G19550, OMERI03G19560, OMERI03G19570, OMERI03G19580, OMERI03G19600, OMERI03G19610, OMERI03G19620, OMERI03G19630, OMERI03G19640, OMERI03G19650, OMERI03G19660, OMERI03G19680, OMERI03G19700, OMERI03G19750, OMERI03G19760, OMERI03G19800, OMERI03G19860, OMERI03G19970, OMERI03G20090,
OMERI03G20120, OMERI03G20130, OMERI03G20190, OMERI03G20220, OMERI03G20250, OMERI03G20290, OMERI03G20310, OMERI03G20370, OMERI03G20380, OMERI03G20400, OMERI03G20410, OMERI03G20430, OMERI03G20440, OMERI03G20470, OMERI03G20550, OMERI03G20560, OMERI03G20660, OMERI03G20690, OMERI03G20750, OMERI03G20850, OMERI03G20880, OMERI03G20900, OMERI03G20910, OMERI03G20940, OMERI03G20960,
OMERI03G21000, OMERI03G21010, OMERI03G21020, OMERI03G21030, OMERI03G21060, OMERI03G21120, OMERI03G21190, OMERI03G21240, OMERI03G21250, OMERI03G21260, OMERI03G21270, OMERI03G21290, OMERI03G21310, OMERI03G21330, OMERI03G21440, OMERI03G21450, OMERI03G21460, OMERI03G21470, OMERI03G21510, OMERI03G21570, OMERI03G21580, OMERI03G21610, OMERI03G21760, OMERI03G21770, OMERI03G21810,
OMERI03G21850, OMERI03G21920, OMERI03G21930, OMERI03G21980, OMERI03G22040, OMERI03G22070, OMERI03G22080, OMERI03G22090, OMERI03G22100, OMERI03G22180, OMERI03G22190, OMERI03G22250, OMERI03G22270, OMERI03G22290, OMERI03G22320, OMERI03G22340, OMERI03G22350, OMERI03G22370, OMERI03G22380, OMERI03G22390, OMERI03G22410, OMERI03G22460, OMERI03G22500, OMERI03G22510, OMERI03G22520
